Organism: cyanobacterium endosymbiont of Braarudosphaera bigelowii, genome GCF_020885515.1 (Cyanobacteriota); 32 of 67 orthologous groups of one pathway present.

- DusA, tRNA-dihydrouridine synthase (COG0042; EC 1.3.1.91): LPC16_RS02885 (WP_315855032.1, 315 aa), LPC16_RS04730 (WP_229636988.1, 323 aa)
- MiaB, tRNA A37 methylthiotransferase MiaB (COG0621; EC 2.8.4.3): LPC16_RS00535 (WP_229637353.1, 447 aa), LPC16_RS04685 (WP_040054915.1, 439 aa)
- TsaB, tRNA A37 threonylcarbamoyladenosine modification protein TsaB (COG1214): LPC16_RS02100 (WP_229637557.1, 214 aa)
- TsaC, tRNA A37 threonylcarbamoyladenosine synthetase subunit TsaC/SUA5/YrdC (COG0009; EC 2.7.7.87): LPC16_RS05070 (WP_229637067.1, 196 aa)
- TsaD, tRNA A37 threonylcarbamoyltransferase TsaD (COG0533; EC 2.3.1.234): LPC16_RS04820 (WP_229636999.1, 347 aa)
- TsaE, tRNA A37 threonylcarbamoyladenosine biosynthesis protein TsaE (COG0802): LPC16_RS00505 (WP_229637348.1, 159 aa)
- TrmB, tRNA G46 N7-methylase TrmB (COG0220; EC 2.1.1.33): LPC16_RS06110 (WP_040054297.1, 215 aa)
- TrmD, tRNA G37 N-methylase TrmD (COG0336; EC 2.1.1.228): LPC16_RS00235 (WP_229637314.1, 231 aa)
- MnmA, tRNA U34 2-thiouridine synthase MnmA/TrmU, contains the PP-loop ATPase domain (COG0482; EC 2.8.1.13): LPC16_RS03885 (WP_229636882.1, 349 aa)
- MnmE, tRNA U34 5-carboxymethylaminomethyl modifying GTPase MnmE/TrmE (COG0486): LPC16_RS04940 (WP_229637037.1, 517 aa), LPC16_RS04980 (WP_229637044.1, 457 aa)
- MnmG, tRNA U34 5-carboxymethylaminomethyl modifying enzyme MnmG/GidA (COG0445): LPC16_RS02575 (WP_229637615.1, 633 aa)
- PcnB, tRNA nucleotidyltransferase/poly(A) polymerase (COG0617; EC 2.7.7.72): LPC16_RS04790 (WP_229636996.1, 418 aa), LPC16_RS05075 (WP_229637068.1, 486 aa)
- QueA, S-adenosylmethionine:tRNA-ribosyltransferase-isomerase (queuine synthetase) (COG0809; EC 2.4.99.17): LPC16_RS03370 (WP_040054161.1, 361 aa)
- QueC, 7-cyano-7-deazaguanine synthase (queuosine biosynthesis) (COG0603; EC 6.3.4.20): LPC16_RS00955 (WP_229637411.1, 234 aa)
- QueD, 6-pyruvoyl-tetrahydropterin synthase (COG0720; EC 4.1.2.50): LPC16_RS00040 (WP_229637288.1, 271 aa), LPC16_RS00065 (WP_229637290.1, 131 aa)
- QueE, 7-carboxy-7-deazaguanine synthase NrdG/QueE (COG0602; EC:4.3.99.3): LPC16_RS04680 (WP_229636984.1, 209 aa)
- QueFC, NADPH-dependent 7-cyano-7-deazaguanine reductase QueF, C-terminal domain (COG0780; EC 1.7.1.13): LPC16_RS04245 (WP_040055033.1, 132 aa)
- QueG, Epoxyqueuosine reductase QueG (queuosine biosynthesis) (COG1600; EC 1.17.99.6): LPC16_RS03445 (WP_229636827.1, 305 aa)
- Gcd14, tRNA A58 N-methylase Trm61 (COG2519; EC 2.1.1.220): LPC16_RS00695 (WP_229637372.1, 386 aa)
- SpoU, tRNA G18 (ribose-2'-O)-methylase SpoU (COG0566; EC 2.1.1.34): LPC16_RS00175 (WP_229637302.1, 220 aa), LPC16_RS01045 (WP_229637422.1, 261 aa), LPC16_RS01895 (WP_229637534.1, 299 aa)
- TadA, tRNA(Arg) A34 adenosine deaminase TadA (COG0590; EC 3.5.4.33): LPC16_RS02800 (WP_229637641.1, 166 aa)
- RluF, tRNA(Tyr)-35 pseudouridylate synthase RluF (COG1187): LPC16_RS04425 (WP_229636952.1, 257 aa)
- Tgt, Queuine/archaeosine tRNA-ribosyltransferase (COG0343; EC 2.4.2.29): LPC16_RS04320 (WP_229636939.1, 366 aa)
- TilS, tRNA(Ile)-lysidine synthase TilS/MesJ or tRNA-C32 2-thiocytidine synthase TtcA (COG0037; EC 6.3.4.19;EC 2.8.1.-): LPC16_RS00195 (WP_229637306.1, 319 aa)
- Trm4, tRNA-C34 or C48 C5-methylase Trm4/Trm9 (COG0144; EC:2.1.1.229;EC 2.1.1.-): LPC16_RS03060 (WP_229637671.1, 453 aa)
- TrmA, tRNA/tmRNA/rRNA uracil-C5-methylase, TrmA/RlmC/RlmD family (COG2265; EC 2.1.1.35;EC 2.1.1.189;EC 2.1.1.190): LPC16_RS01345 (WP_229637461.1, 451 aa)
- Dcm, tRNA-C38 C5-methylase DNMT2/TRDMT1 (COG0270; EC 2.1.1.204): LPC16_RS02825 (WP_229637645.1, 422 aa)
- CmoM, tRNA-U34 5-carboxymethoxyuridine methylase CmoM (COG2227; EC:2.1.1.-): LPC16_RS05415 (WP_229637174.1, 229 aa)
- TapT, tRNA-U47 aminocarboxypropyltransferase TapT (COG1187; EC:2.5.1.25): LPC16_RS04425 (WP_229636952.1, 257 aa)
- Trm14, tRNA-G6 N2-methylase Trm14 (COG0116; EC 2.1.1.256): LPC16_RS03345 (WP_229636799.1, 375 aa)
- TruA, tRNA-U38,U39,U40 pseudouridine synthase TruA (COG0101; EC 5.4.99.12): LPC16_RS00470 (WP_229637738.1, 279 aa)
- TruB, tRNA-U55 pseudouridine synthase TruB (COG0130; EC 5.4.99.25): LPC16_RS00825 (WP_229637389.1, 300 aa)
Not found in this genome: MiaA (COG0324), MiaE (COG4445), TcdA (COG1179), Bud32 (COG3642), Pcc1 (COG2892), Trm11 (COG1041), MnmC (COG4121), CCA1 (COG1746), Cgi121 (COG1617), Pus10 (COG1258), SEN2 (COG1676), SelU (COG2603), Tan1 (COG1818), Thg1 (COG4021), TiaS (COG1571), TmcA (COG1444), TmcAL (COG1323), Trl1 (COG5324), Trm5 (COG2520), Trm7 (COG0293), TrmFO (COG1206), TrmJ (COG0565), CmoB (COG0500), TrmK (COG2384), TrmL (COG0219), TrmN6 (COG4123), TrmO (COG1720), TrmR (COG4122), TrmY (COG1901), Trm1 (COG1867), Trm10 (COG2419), TruD (COG0585), Tyw1 (COG0731), Tyw3 (COG1590),  (COG2117)

Pathway or system: tRNA modification.
